# Sobic.004G281000 targets

Organism: Sorghum bicolor
Source: PlantRegMap
Method: promoter motif matches that lie in conserved elements or pass the FunTFBS conservation filter

Targets with a functional binding site (FunTFBS) (14):
Sobic.006G210900, Sobic.002G260100, Sobic.001G094600, Sobic.004G098650, Sobic.010G021500, Sobic.007G190800, Sobic.002G258000, Sobic.006G089601, Sobic.001G161000, Sobic.K002501, Sobic.003G076500, Sobic.005G149400, Sobic.010G251100, Sobic.003G064200

Targets with a motif in a conserved element (97):
Sobic.001G021300 Sobic.001G070000 Sobic.001G164000 Sobic.001G212100 Sobic.001G219700 Sobic.001G231200 Sobic.001G231300 Sobic.001G265600 Sobic.001G290000 Sobic.001G334501 Sobic.001G334800 Sobic.001G348200 Sobic.001G367100 Sobic.001G401400 Sobic.001G423100 Sobic.001G424900 Sobic.001G445400 Sobic.001G501000 Sobic.002G101400 Sobic.002G129400 Sobic.002G220300 Sobic.002G273000 Sobic.002G288600 Sobic.002G288700 Sobic.002G381100
Sobic.002G393332 Sobic.002G407000 Sobic.003G020300 Sobic.003G070025 Sobic.003G084600 Sobic.003G099232 Sobic.003G114900 Sobic.003G117600 Sobic.003G153800 Sobic.003G156100 Sobic.003G168700 Sobic.003G172966 Sobic.003G173032 Sobic.003G239100 Sobic.003G252600 Sobic.003G281450 Sobic.003G295500 Sobic.003G300600 Sobic.003G327000 Sobic.003G338966 Sobic.003G353600 Sobic.003G416200 Sobic.003G421100 Sobic.004G049300 Sobic.004G087050
Sobic.004G125500 Sobic.004G125600 Sobic.004G146200 Sobic.004G186950 Sobic.004G191901 Sobic.004G249000 Sobic.004G267650 Sobic.004G306500 Sobic.004G334501 Sobic.005G111600 Sobic.005G164000 Sobic.006G002800 Sobic.006G007700 Sobic.006G044466 Sobic.006G049300 Sobic.006G072501 Sobic.006G082500 Sobic.006G082600 Sobic.006G091900 Sobic.006G124850 Sobic.006G171600 Sobic.006G184300 Sobic.006G207100 Sobic.006G219200 Sobic.006G233400
Sobic.006G233500 Sobic.006G271700 Sobic.007G201500 Sobic.007G209500 Sobic.007G222000 Sobic.008G095633 Sobic.008G095766 Sobic.008G111500 Sobic.008G138200 Sobic.009G006600 Sobic.009G011050 Sobic.009G067301 Sobic.009G087360 Sobic.009G136700 Sobic.009G149300 Sobic.009G202400 Sobic.009G214700 Sobic.009G238000 Sobic.009G244650 Sobic.010G042500 Sobic.010G147000 Sobic.010G241200
